AMP biosynthesis via salvage pathway in Hymenobacter mucosus

Class: Purine metabolism. Proteins placed by automatic annotation (unreviewed entries).

Sub-pathway: AMP from ADP
Step 1 of 1: adenylate kinase (EC 2.7.4.3). Genes: adk (SAMN06269173_105226, A0A238YHT0)
  AMP + ATP = 2 ADP [RHEA:12973]
